A KEGG organism pathway
Organism: Vibrio campbellii ATCC BAA-1116 (Prokaryotes > Bacteria > other Gammaproteobacteria > Vibrio)
Projected from a reference pathway through KEGG orthologs, so not all of it need apply to this organism.

Interactions and regulation (reference wiring, genes placed by orthology)
* M892_15230 [flrA] induces expression of M892_15235 [flrB], M892_15240 [flrC]/M892_26325 [flrC] and M892_15340 [fliA]/M892_26415 [fliA].
* M892_15235 [flrB] activates M892_15240 [flrC]/M892_26325 [flrC] by phosphorylation.
* M892_12880 [rpoN] inhibits M892_13520 [rpoS]/M892_15970 [rpoS].
* M892_13520 [rpoS]/M892_15970 [rpoS] represses expression of M892_16180 [luxO].
* M892_13520 [rpoS]/M892_15970 [rpoS] induces expression of M892_13795 [hapR].
* M892_13795 [hapR] represses expression of M892_12395 [aphA] and M892_13625 [vpsT] group (M892_13625 [vpsT], M892_14275 [vpsT], M892_25500 [vpsT], M892_25505 [vpsT]).
* M892_13795 [hapR] induces expression of M892_00890 [hap]/M892_23945 [hap].
* M892_12395 [aphA] induces expression of M892_13625 [vpsT] group.
* M892_13625 [vpsT] group induces expression of wecC group (wecC, cysE, M892_09400 [wecB], M892_25265 [wcaJ], M892_25270 [vpsM], M892_25275 [vpsN], M892_25310 [vpsQ]).
* M892_13455 [barA] activates sirA by phosphorylation.
* M892_13560 [csrA] indirectly activates M892_16180 [luxO].
* The complex of M892_06390 [toxR] + M892_06395 [toxS] induces expression of M892_14045 [ompU]/M892_25745 [ompU].
* The complex of M892_24610 [luxP] + M892_24605 [luxQ] activates M892_16185 [luxU] by phosphorylation.
* M892_16185 [luxU] activates M892_16180 [luxO] by phosphorylation.
* M892_13670 [luxS] is linked to M892_24605 [luxQ] via AI-2.
* M892_06500 [crr]/M892_14475 [ptsG]/M892_16460 [ptsG] activates cyaA.
* cyaA is linked to M892_12235 [crp] via 3',5'-Cyclic AMP.
* M892_12235 [crp] indirectly activates M892_21495 [cqsA].
* M892_12235 [crp] indirectly inhibits M892_11735 [fis] group (M892_11735 [fis], M892_15700 [fis], M892_16805 [fis], M892_18505 [fis], M892_18575 [fis]) and M892_08100 [vpsR].
* M892_08100 [vpsR] induces expression of M892_12395 [aphA], wecC group, M892_09835 [gspC] group (M892_09835 [gspC], M892_09830 [gspD], M892_09825 [gspE], M892_09820 [gspF], M892_09815 [gspG], M892_09810 [gspH], M892_09805 [gspI], M892_09800 [gspJ], M892_09795 [gspK], M892_09790 [gspL], M892_09785 [gspM], M892_09780 [gspN]) and M892_13625 [vpsT] group.
* M892_21495 [cqsA] is linked to M892_21490 [cqsS] via CAI-1.
* M892_21490 [cqsS] activates M892_16185 [luxU] by phosphorylation.
* 3',5'-Cyclic diGMP activates M892_13625 [vpsT] group and M892_12725 [mshE].
* M892_12725 [mshE] activates M892_12740 [mshA], M892_12750 [mshC] and M892_12755 [mshD].

Genes
* M892_13670: S-ribosylhomocysteinase, AI-2 autoinducer production protein LuxS [K07173; EC 4.4.1.21]
* M892_24605: AI-2 sensor hybrid histidine kinase/phosphatase LuxQ [K10909; EC 2.7.13.3, 3.1.3.-]
* M892_24610: AI-2-binding periplasmic protein LuxP [K10910]
* M892_21495: CAI-1 autoinducer synthase CqsA [K10915; EC 2.3.-.-]
* M892_21490: CAI-1 autoinducer sensor histidine kinase/phosphatase CqsS [K10916; EC 2.7.13.3, 3.1.3.-]
* M892_16185: phosphorelay protein LuxU [K10911]
* M892_16180: luminescence regulatory protein LuxO [K10912]
* M892_12140: RNA-binding protein Hfq [K03666]
* M892_12395: transcriptional regulator [K10917]
* M892_15585: LysR family transcriptional regulator [K10918]
* M892_13625: LuxR family transcriptional regulator [K20918]
* M892_14275: LuxR family transcriptional regulator [K20918]
* M892_25500: transcriptional regulator [K20918]
* M892_25505: LuxR family transcriptional regulator [K20918]
* M892_08100: Fis family transcriptional regulator [K20919]
* M892_09400: UDP-N-acetylglucosamine 2-epimerase [K01791; EC 5.1.3.14]
* wecC (M892_09395): UDP-N-acetyl-D-mannosamine dehydrogenase [K02472; EC 1.1.1.336]
* cysE (M892_11985): serine acetyltransferase [K00640; EC 2.3.1.30]
* M892_25265: capsular polysaccharide biosynthesis protein [K03606; EC 2.7.8.31]
* M892_25270: capsular polysaccharide biosynthesis protein [K20920]
* M892_25275: capsular polysaccharide biosynthesis protein [K20988]
* M892_25310: antibiotic resistance protein VanZ [K20950]
* M892_09835: T2SS/secreton-dependent pathway protein GspC [K02452]
* M892_09830: T2SS/secreton-dependent pathway protein GspD [K02453]
* M892_09825: T2SS/secreton-dependent pathway protein GspE [K02454; EC 7.4.2.8]
* M892_09820: T2SS/secreton-dependent pathway protein GspF [K02455]
* M892_09815: T2SS/secreton-dependent pathway protein GspG [K02456]
* M892_09810: T2SS/secreton-dependent pathway protein GspH [K02457]
* M892_09805: T2SS/secreton-dependent pathway protein GspI [K02458]
* M892_09800: T2SS/secreton-dependent pathway protein GspJ [K02459]
* M892_09795: T2SS/secreton-dependent pathway protein GspK [K02460]
* M892_09790: T2SS/secreton-dependent pathway protein GspL [K02461]
* M892_09785: T2SS/secreton-dependent pathway protein GspM [K02462]
* M892_09780: T2SS/secreton-dependent pathway protein GspN [K02463]
* M892_06390: transcriptional regulator [K10921]
* M892_06395: membrane protein [K10922]
* M892_14045: membrane protein [K08720]
* M892_25745: membrane protein [K08720]
* M892_10035: accessory colonization factor [K10938]
* M892_13795: quorum sensing master regulator at high cell density LuxR [K10913]
* M892_00890: hemagglutinin [K08604; EC 3.4.24.25]
* M892_23945: zinc metalloprotease VhpA [K08604; EC 3.4.24.25]
* M892_13455: sensory histidine kinase [K07678; EC 2.7.13.3]
* sirA (M892_17140): response regulator [K07689]
* M892_13560: carbon storage regulator [K03563]
* M892_06500: PTS glucose transporter subunit IIA [K02777; EC 2.7.1.-]
* M892_14475: PTS glucose transporter subunit IIBC [K02779; EC 2.7.1.199]
* M892_16460: PTS glucose transporter subunit IIBC [K02779; EC 2.7.1.199]
* cyaA (M892_11125): adenylate cyclase [K05851; EC 4.6.1.1]
* M892_12235: transcriptional regulator [K10914]
* M892_11735: Fis family transcriptional regulator [K03557]
* M892_15700: Fis family transcriptional regulator [K03557]
* M892_16805: hypothetical protein [K03557]
* M892_18505: Fis family transcriptional regulator [K03557]
* M892_18575: hypothetical protein [K03557]
* M892_16295: diguanylate cyclase [K20955; EC 2.7.7.65]
* M892_18005: diguanylate cyclase [K20956; EC 2.7.7.65]
* M892_05785: diguanylate cyclase [K20957; EC 2.7.7.65]
* M892_00855: diguanylate cyclase [K20959; EC 2.7.7.65]
* M892_22680: diguanylate cyclase [K20962; EC 3.1.4.52]
* M892_21155: diguanylate phosphodiesterase [K13246; EC 3.1.4.52]
* M892_11200: histidine kinase [K07181; EC 3.1.4.52]
* M892_11165: diguanylate cyclase [K20964; EC 3.1.4.52]
* M892_14160: c-di-GMP phosphodiesterase
* M892_21235: diguanylate phosphodiesterase [K20966; EC 3.1.4.52]
* M892_12725: MSHA biogenesis protein MshE [K12276]
* M892_12740: MSHA pilin protein MshA [K10924]
* M892_12750: putative MSHA pilin protein MshC [K10926]
* M892_12755: putative MSHA pilin protein MshD [K10927]
* M892_15230: polar flagellar protein FlaK (sigma-54 dependent transcriptional activator) [K10941]
* M892_12880: RNA polymerase, sigma-54 subunit RpoN [K03092]
* M892_13520: RNA polymerase, sigma-38 subunit RpoS1 [K03087]
* M892_15970: RNA polymerase, sigma-38 subunit RpoS2 [K03087]
* M892_15235: polar flagellar sensor histidine kinase FlaL/FleS [K10942; EC 2.7.13.3]
* M892_15240: polar flagellar response regulator FlaM [K10943]
* M892_26325: sigma-54-dependent regulator LafK [K10943]
* M892_15340: RNA polymerase, sigma-28 subunit FliA/RpoF [K02405]
* M892_26415: RNA polymerase, sigma-28 LafS/FliA/RpoF [K02405]

The pathway described above: Biofilm formation - Vibrio cholerae - Vibrio campbellii ATCC BAA-1116
KEGG pathway vca05111
Class: Cellular Processes > Cellular community - prokaryotes
